EMBL GEMs Dictyoglomus turgidum DSM 6724: Cell Envelope Biosynthesis
Organism: Dictyoglomus turgidum DSM 6724
93 reactions and 29 genes.
The model file names no subsystems; reactions are grouped by the subsystem or pathway that their identifiers have in BiGG, VMH, KEGG or MetaCyc, so a group may be only a fragment of its pathway.

reaction | equation | compartment | EC | gene rule | PMID
3-oxoacyl-[acyl-carrier-protein] reductase (n-C4:0) | Acetoacetyl-ACP + H+ + NADPH ⇌ (3R)-3-Hydroxyacyl-[acyl-carrier protein] + NADP+ | cytosol | 1.1.1.100 | YP_002352342.1 or YP_002352405.1 or YP_002352838.1 | -
3-hydroxyacyl-[acyl-carrier-protein] dehydratase (n-C4:0) | (3R)-3-Hydroxyacyl-[acyl-carrier protein] → But-2-enoyl-[acyl-carrier protein] + H2O | cytosol | 4.2.1.58 | YP_002352716.1 | -
Enoyl-[acyl-carrier-protein] reductase (NADH) (n-C4:0) | But-2-enoyl-[acyl-carrier protein] + H+ + NADH → Butyryl-ACP (n-C4:0ACP) + NAD+ | cytosol | 2.3.1.- | YP_002352325.1 | -
3-oxoacyl-[acyl-carrier-protein] synthase (n-C6:0) | Butyryl-ACP (n-C4:0ACP) + H+ + Malonyl-[acyl-carrier protein] → 3-Oxohexanoyl-[acyl-carrier protein] + Acyl carrier protein + CO2 | cytosol | 2.3.1.86 | YP_002352836.1 or YP_002352840.1 | -
3-oxoacyl-[acyl-carrier-protein] reductase (n-C6:0) | 3-Oxohexanoyl-[acyl-carrier protein] + H+ + NADPH ⇌ (R)-3-Hydroxyhexanoyl-[acyl-carrier protein] + NADP+ | cytosol | 2.3.1.86 | YP_002352342.1 or YP_002352405.1 or YP_002352838.1 | -
3-hydroxyacyl-[acyl-carrier-protein] dehydratase (n-C6:0) | (R)-3-Hydroxyhexanoyl-[acyl-carrier protein] → H2O + Trans-Hex-2-enoyl-[acyl-carrier protein] | cytosol | 4.2.1.59 | YP_002352716.1 | -
Enoyl-[acyl-carrier-protein] reductase (NADH) (n-C6:0) | H+ + NADH + Trans-Hex-2-enoyl-[acyl-carrier protein] → Hexanoyl-ACP (n-C6:0ACP) + NAD+ | cytosol | 2.3.1.- | YP_002352325.1 | -
3-oxoacyl-[acyl-carrier-protein] synthase (n-C8:0) | H+ + Hexanoyl-ACP (n-C6:0ACP) + Malonyl-[acyl-carrier protein] → 3-Oxooctanoyl-[acyl-carrier protein] + Acyl carrier protein + CO2 | cytosol | 2.3.1.86 | YP_002352836.1 or YP_002352840.1 | -
3-oxoacyl-[acyl-carrier-protein] reductase (n-C8:0) | 3-Oxooctanoyl-[acyl-carrier protein] + H+ + NADPH ⇌ (R)-3-Hydroxyoctanoyl-[acyl-carrier protein] + NADP+ | cytosol | 2.3.1.86 | YP_002352342.1 or YP_002352405.1 or YP_002352838.1 | -
3-hydroxyacyl-[acyl-carrier-protein] dehydratase (n-C8:0) | (R)-3-Hydroxyoctanoyl-[acyl-carrier protein] → H2O + Trans-Oct-2-enoyl-[acyl-carrier protein] | cytosol | 4.2.1.59 | YP_002352716.1 | -
Enoyl-[acyl-carrier-protein] reductase (NADH) (n-C8:0) | H+ + NADH + Trans-Oct-2-enoyl-[acyl-carrier protein] → NAD+ + Octanoyl-ACP (n-C8:0ACP) | cytosol | 2.3.1.- | YP_002352325.1 | -
3-oxoacyl-[acyl-carrier-protein] synthase (n-C10:0) | H+ + Malonyl-[acyl-carrier protein] + Octanoyl-ACP (n-C8:0ACP) → 3-Oxodecanoyl-[acyl-carrier protein] + Acyl carrier protein + CO2 | cytosol | 2.3.1.86 | YP_002352836.1 or YP_002352840.1 | -
3-oxoacyl-[acyl-carrier-protein] reductase (n-C10:0) | 3-Oxodecanoyl-[acyl-carrier protein] + H+ + NADPH ⇌ (R)-3-Hydroxydecanoyl-[acyl-carrier protein] + NADP+ | cytosol | 2.3.1.86 | YP_002352342.1 or YP_002352405.1 or YP_002352838.1 | -
3-hydroxyacyl-[acyl-carrier-protein] dehydratase (n-C10:0) | (R)-3-Hydroxydecanoyl-[acyl-carrier protein] → H2O + Trans-Dec-2-enoyl-[acyl-carrier protein] | cytosol | 4.2.1.59 | YP_002352716.1 | -
Enoyl-[acyl-carrier-protein] reductase (NADH) (n-C10:0) | H+ + NADH + Trans-Dec-2-enoyl-[acyl-carrier protein] → Decanoyl-ACP (n-C10:0ACP) + NAD+ | cytosol | 2.3.1.- | YP_002352325.1 | -
3-oxoacyl-[acyl-carrier-protein] synthase (n-C12:0) | Decanoyl-ACP (n-C10:0ACP) + H+ + Malonyl-[acyl-carrier protein] → 3-Oxododecanoyl-[acyl-carrier protein] + Acyl carrier protein + CO2 | cytosol | 2.3.1.86 | YP_002352836.1 or YP_002352840.1 | -
3-oxoacyl-[acyl-carrier-protein] reductase (n-C12:0) | 3-Oxododecanoyl-[acyl-carrier protein] + H+ + NADPH ⇌ (R)-3-Hydroxydodecanoyl-[acyl-carrier protein] + NADP+ | cytosol | 2.3.1.86 | YP_002352342.1 or YP_002352405.1 or YP_002352838.1 | -
3-hydroxyacyl-[acyl-carrier-protein] dehydratase (n-C12:0) | (R)-3-Hydroxydodecanoyl-[acyl-carrier protein] → H2O + Trans-Dodec-2-enoyl-[acyl-carrier protein] | cytosol | 4.2.1.59 | YP_002352716.1 | -
Enoyl-[acyl-carrier-protein] reductase (NADH) (n-C12:0) | H+ + NADH + Trans-Dodec-2-enoyl-[acyl-carrier protein] → Dodecanoyl-ACP (n-C12:0ACP) + NAD+ | cytosol | 2.3.1.- | YP_002352325.1 | -
3-oxoacyl-[acyl-carrier-protein] synthase (n-C14:0) | Dodecanoyl-ACP (n-C12:0ACP) + H+ + Malonyl-[acyl-carrier protein] → 3-Oxotetradecanoyl-[acyl-carrier protein] + Acyl carrier protein + CO2 | cytosol | 2.3.1.86 | YP_002352836.1 or YP_002352840.1 | -
3-oxoacyl-[acyl-carrier-protein] reductase (n-C14:0) | 3-Oxotetradecanoyl-[acyl-carrier protein] + H+ + NADPH ⇌ (R)-3-Hydroxytetradecanoyl-[acyl-carrier protein] + NADP+ | cytosol | 2.3.1.86 | YP_002352342.1 or YP_002352405.1 or YP_002352838.1 | -
3-hydroxyacyl-[acyl-carrier-protein] dehydratase (n-C14:0) | (R)-3-Hydroxytetradecanoyl-[acyl-carrier protein] → H2O + Trans-Tetradec-2-enoyl-[acyl-carrier protein] | cytosol | 4.2.1.59 | YP_002352716.1 | -
Enoyl-[acyl-carrier-protein] reductase (NADH) (n-C14:0) | H+ + NADH + Trans-Tetradec-2-enoyl-[acyl-carrier protein] → Myristoyl-ACP (n-C14:0ACP) + NAD+ | cytosol | 2.3.1.- | YP_002352325.1 | -
3-oxoacyl-[acyl-carrier-protein] synthase (n-C16:0) | H+ + Malonyl-[acyl-carrier protein] + Myristoyl-ACP (n-C14:0ACP) → 3-Oxohexadecanoyl-[acyl-carrier protein] + Acyl carrier protein + CO2 | cytosol | 2.3.1.86 | YP_002352836.1 or YP_002352840.1 | -
3-oxoacyl-[acyl-carrier-protein] reductase (n-C16:0) | 3-Oxohexadecanoyl-[acyl-carrier protein] + H+ + NADPH ⇌ R-3-hydroxypalmitoyl-[acyl-carrier protein] + NADP+ | cytosol | 2.3.1.86 | YP_002352342.1 or YP_002352405.1 or YP_002352838.1 | -
3-hydroxyacyl-[acyl-carrier-protein] dehydratase (n-C16:0) | R-3-hydroxypalmitoyl-[acyl-carrier protein] → H2O + Trans-Hexadec-2-enoyl-[acyl-carrier protein] | cytosol | 4.2.1.59 | YP_002352716.1 | -
Enoyl-[acyl-carrier-protein] reductase (NADH) (n-C16:0) | H+ + NADH + Trans-Hexadec-2-enoyl-[acyl-carrier protein] → NAD+ + Palmitoyl-ACP (n-C16:0ACP) | cytosol | 1.3.1.9 | YP_002352325.1 | -
3-oxoacyl-[acyl-carrier-protein] synthase (n-C18:0) | H+ + Malonyl-[acyl-carrier protein] + Palmitoyl-ACP (n-C16:0ACP) → 3-Oxooctadecanoyl-[acyl-carrier protein] + Acyl carrier protein + CO2 | cytosol | 2.3.1.41 | YP_002352836.1 or YP_002352840.1 | -
3-oxoacyl-[acyl-carrier-protein] reductase (n-C18:0) | 3-Oxooctadecanoyl-[acyl-carrier protein] + H+ + NADPH ⇌ (R)-3-Hydroxyoctadecanoyl-[acyl-carrier protein] + NADP+ | cytosol | 1.1.1.100 | YP_002352342.1 or YP_002352405.1 or YP_002352838.1 | -
3-hydroxyacyl-[acyl-carrier-protein] dehydratase (n-C18:0) | (R)-3-Hydroxyoctadecanoyl-[acyl-carrier protein] → H2O + Trans-octadec-2-enoyl-[acyl-carrier protein] | cytosol | 4.2.1.61 | YP_002352716.1 | -
Enoyl-[acyl-carrier-protein] reductase (NADH) (n-C18:0) | H+ + NADH + Trans-octadec-2-enoyl-[acyl-carrier protein] → NAD+ + Octadecanoyl-ACP (n-C18:0ACP) | cytosol | 1.3.1.9 | YP_002352325.1 | -
Enoyl-[acyl-carrier-protein] reductase (NADPH) (n-C18:0) | H+ + NADPH + Trans-octadec-2-enoyl-[acyl-carrier protein] → NADP+ + Octadecanoyl-ACP (n-C18:0ACP) | cytosol | 1.3.1.10 | YP_002352325.1 | -
Acyl-[acyl-carrier-protein] synthetase (n-C14:0) | Acyl carrier protein + ATP + Tetradecanoate (n-C14:0) → AMP + Myristoyl-ACP (n-C14:0ACP) + Diphosphate | cytosol | 6.2.1.20 | - | -
Acyl-[acyl-carrier-protein] synthetase  (n-C14:1) | Acyl carrier protein + ATP + Tetradecenoate (n-C14:1) → AMP + Diphosphate + Cis-tetradec-7-enoyl-[acyl-carrier protein] (n-C14:1) | cytosol | 6.2.1.20 | - | -
3-oxoacyl-[acyl-carrier-protein] synthase (n-C16:1) | H+ + Malonyl-[acyl-carrier protein] + Cis-tetradec-7-enoyl-[acyl-carrier protein] (n-C14:1) → 3-oxo-cis-palm-9-eoyl-[acyl-carrier protein] + Acyl carrier protein + CO2 | cytosol | 2.3.1.41 | YP_002352836.1 or YP_002352840.1 | -
3-oxoacyl-[acyl-carrier-protein] reductase (n-C16:1) | 3-oxo-cis-palm-9-eoyl-[acyl-carrier protein] + H+ + NADPH → (R)-3-hydroxy-cis-palm-9-eoyl-[acyl-carrier protein] + NADP+ | cytosol | 1.1.1.100 | YP_002352342.1 or YP_002352405.1 or YP_002352838.1 | -
3-hydroxyacyl-[acyl-carrier-protein] dehydratase (n-C16:1) | (R)-3-hydroxy-cis-palm-9-eoyl-[acyl-carrier protein] → H2O + Trans-3-cis-9-palmitoleoyl-[acyl-carrier protein] | cytosol | 4.2.1.61 | YP_002352716.1 | -
Enoyl-[acyl-carrier-protein] reductase (NADH) (n-C16:1) | H+ + NADH + Trans-3-cis-9-palmitoleoyl-[acyl-carrier protein] → Cis-hexadec-9-enoyl-[acyl-carrier protein] (n-C16:1) + NAD+ | cytosol | 1.3.1.9 | YP_002352325.1 | -
3-oxoacyl-[acyl-carrier-protein] synthase (n-C18:1) | H+ + Cis-hexadec-9-enoyl-[acyl-carrier protein] (n-C16:1) + Malonyl-[acyl-carrier protein] → 3-oxo-cis-vacc-11-enoyl-[acyl-carrier protein] + Acyl carrier protein + CO2 | cytosol | 2.3.1.179 | YP_002352836.1 or YP_002352840.1 | -
3-oxoacyl-[acyl-carrier-protein] reductase (n-C18:1) | 3-oxo-cis-vacc-11-enoyl-[acyl-carrier protein] + H+ + NADPH → (R)-3-hydroxy-cis-vacc-11-enoyl-[acyl-carrier protein] + NADP+ | cytosol | 1.1.1.100 | YP_002352342.1 or YP_002352405.1 or YP_002352838.1 | -
3-hydroxyacyl-[acyl-carrier-protein] dehydratase (n-C18:1) | (R)-3-hydroxy-cis-vacc-11-enoyl-[acyl-carrier protein] → H2O + Trans-3-cis-11-vacceoyl-[acyl-carrier protein] | cytosol | 4.2.1.61 | YP_002352716.1 | -
Enoyl-[acyl-carrier-protein] reductase (NADH) (n-C18:1) | H+ + NADH + Trans-3-cis-11-vacceoyl-[acyl-carrier protein] → NAD+ + Cis-octadec-11-enoyl-[acyl-carrier protein] (n-C18:1) | cytosol | 1.3.1.9 | YP_002352325.1 | -
Enoyl-[acyl-carrier-protein] reductase (NADPH) (n-C18:1) | H+ + NADPH + Trans-3-cis-11-vacceoyl-[acyl-carrier protein] → NADP+ + Cis-octadec-11-enoyl-[acyl-carrier protein] (n-C18:1) | cytosol | 1.3.1.10 | YP_002352325.1 | -
Acyl-[acyl-carrier-protein] synthetase  (n-C16:0) | Acyl carrier protein + ATP + Hexadecanoate (n-C16:0) → AMP + Palmitoyl-ACP (n-C16:0ACP) + Diphosphate | cytosol | 6.2.1.20 | - | -
Acyl-[acyl-carrier-protein] synthetase  (n-C16:1) | Acyl carrier protein + ATP + Hexadecenoate (n-C16:1) → AMP + Cis-hexadec-9-enoyl-[acyl-carrier protein] (n-C16:1) + Diphosphate | cytosol | - | - | -
Acyl-[acyl-carrier-protein] synthetase  (n-C18:1) | Acyl carrier protein + ATP + Octadecenoate (n-C18:1) → AMP + Cis-octadec-11-enoyl-[acyl-carrier protein] (n-C18:1) + Diphosphate | cytosol | - | - | -
Acyl-[acyl-carrier-protein] synthetase  (n-C18:0) | Acyl carrier protein + ATP + Octadecanoate (n-C18:0) → AMP + Octadecanoyl-ACP (n-C18:0ACP) + Diphosphate | cytosol | 6.2.1.20 | - | -
Acyl-[acyl-carrier-protein] synthetase  (n-C12:0) | Acyl carrier protein + ATP + Dodecanoate (n-C12:0) → AMP + Dodecanoyl-ACP (n-C12:0ACP) + Diphosphate | cytosol | 6.2.1. | - | -
Enoyl-[acyl-carrier-protein] reductase (NADPH) (n-C16:1) | H+ + NADPH + Trans-3-cis-9-palmitoleoyl-[acyl-carrier protein] → Cis-hexadec-9-enoyl-[acyl-carrier protein] (n-C16:1) + NADP+ | cytosol | 1.3.1.10 | YP_002352325.1 | -
Enoyl-[acyl-carrier-protein] reductase (NADPH) (n-C16:0) | H+ + NADPH + Trans-Hexadec-2-enoyl-[acyl-carrier protein] → NADP+ + Palmitoyl-ACP (n-C16:0ACP) | cytosol | 1.3.1.10 | YP_002352325.1 | -
Enoyl-[acyl-carrier-protein] reductase (NADPH) (n-C14:0) | H+ + NADPH + Trans-Tetradec-2-enoyl-[acyl-carrier protein] → Myristoyl-ACP (n-C14:0ACP) + NADP+ | cytosol | 2.3.1.86 | YP_002352325.1 | -
Enoyl-[acyl-carrier-protein] reductase (NADPH) (n-C12:0) | H+ + NADPH + Trans-Dodec-2-enoyl-[acyl-carrier protein] → Dodecanoyl-ACP (n-C12:0ACP) + NADP+ | cytosol | 2.3.1.86 | YP_002352325.1 | -
Enoyl-[acyl-carrier-protein] reductase (NADPH) (n-C10:0) | H+ + NADPH + Trans-Dec-2-enoyl-[acyl-carrier protein] → Decanoyl-ACP (n-C10:0ACP) + NADP+ | cytosol | 2.3.1.86 | YP_002352325.1 | -
Trans-2-decenoyl-ACP isomerase | Trans-Dec-2-enoyl-[acyl-carrier protein] ⇌ Cis-dec-3-enoyl-[acyl-carrier protein] (n-C10:1) | cytosol | - | YP_002352716.1 | -
3-oxoacyl-[acyl-carrier-protein] synthase (n-C12:1) | Cis-dec-3-enoyl-[acyl-carrier protein] (n-C10:1) + H+ + Malonyl-[acyl-carrier protein] → 3-oxo-cis-dodec-5-enoyl-[acyl-carrier protein] + Acyl carrier protein + CO2 | cytosol | 2.3.1.41 | YP_002352836.1 or YP_002352840.1 | -
3-oxoacyl-[acyl-carrier-protein] reductase (n-C12:1) | 3-oxo-cis-dodec-5-enoyl-[acyl-carrier protein] + H+ + NADPH → (R)-3-hydroxy-cis-dodec-5-enoyl-[acyl-carrier protein] + NADP+ | cytosol | 1.1.1.100 | YP_002352342.1 or YP_002352405.1 or YP_002352838.1 | -
3-hydroxyacyl-[acyl-carrier-protein] dehydratase (n-C12:1) | (R)-3-hydroxy-cis-dodec-5-enoyl-[acyl-carrier protein] → H2O + Trans-3-cis-5-dodecenoyl-[acyl-carrier protein] | cytosol | 4.2.1.61 | YP_002352716.1 | -
Enoyl-[acyl-carrier-protein] reductase (NADH) (n-C12:1) | H+ + NADH + Trans-3-cis-5-dodecenoyl-[acyl-carrier protein] → Cis-dodec-5-enoyl-[acyl-carrier protein] (n-C12:1) + NAD+ | cytosol | 1.3.1.9 | YP_002352325.1 | -
3-oxoacyl-[acyl-carrier-protein] synthase (n-C14:1) | Cis-dodec-5-enoyl-[acyl-carrier protein] (n-C12:1) + H+ + Malonyl-[acyl-carrier protein] → 3-oxo-cis-myristol-7-eoyl-[acyl-carrier protein] + Acyl carrier protein + CO2 | cytosol | 2.3.1.41 | YP_002352836.1 or YP_002352840.1 | -
3-oxoacyl-[acyl-carrier-protein] reductase (n-C14:1) | 3-oxo-cis-myristol-7-eoyl-[acyl-carrier protein] + H+ + NADPH → (R)-3-hydroxy-cis-myristol-7-eoyl-[acyl-carrier protein] + NADP+ | cytosol | 1.1.1.100 | YP_002352342.1 or YP_002352405.1 or YP_002352838.1 | -
3-hydroxyacyl-[acyl-carrier-protein] dehydratase (n-C14:1) | (R)-3-hydroxy-cis-myristol-7-eoyl-[acyl-carrier protein] → H2O + Trans-3-cis-7-myristoleoyl-[acyl-carrier protein] | cytosol | 4.2.1.61 | YP_002352716.1 | -
Enoyl-[acyl-carrier-protein] reductase (NADH) (n-C14:1) | H+ + NADH + Trans-3-cis-7-myristoleoyl-[acyl-carrier protein] → NAD+ + Cis-tetradec-7-enoyl-[acyl-carrier protein] (n-C14:1) | cytosol | 1.3.1.9 | YP_002352325.1 | -
Enoyl-[acyl-carrier-protein] reductase (NADPH) (n-C14:1) | H+ + NADPH + Trans-3-cis-7-myristoleoyl-[acyl-carrier protein] → NADP+ + Cis-tetradec-7-enoyl-[acyl-carrier protein] (n-C14:1) | cytosol | 1.3.1.10 | YP_002352325.1 | -
Enoyl-[acyl-carrier-protein] reductase (NADPH) (n-C12:1) | H+ + NADPH + Trans-3-cis-5-dodecenoyl-[acyl-carrier protein] → Cis-dodec-5-enoyl-[acyl-carrier protein] (n-C12:1) + NADP+ | cytosol | 1.3.1.10 | YP_002352325.1 | -
Enoyl-[acyl-carrier-protein] reductase (NADPH) (n-C8:0) | H+ + NADPH + Trans-Oct-2-enoyl-[acyl-carrier protein] → NADP+ + Octanoyl-ACP (n-C8:0ACP) | cytosol | 2.3.1.86 | YP_002352325.1 | -
Enoyl-[acyl-carrier-protein] reductase (NADPH) (n-C6:0) | H+ + NADPH + Trans-Hex-2-enoyl-[acyl-carrier protein] → Hexanoyl-ACP (n-C6:0ACP) + NADP+ | cytosol | 2.3.1.86 | YP_002352325.1 | -
Enoyl-[acyl-carrier-protein] reductase (NADPH) (n-C4:0) | But-2-enoyl-[acyl-carrier protein] + H+ + NADPH → Butyryl-ACP (n-C4:0ACP) + NADP+ | cytosol | 2.3.1.86 | YP_002352325.1 | -
D-alanine-D-alanine ligase (reversible) | 2 D-Alanine + ATP ⇌ ADP + D-Alanyl-D-alanine + H+ + Phosphate | cytosol | 6.3.2.4 | YP_002352847.1 | -
UDP-N-acetylmuramoyl-L-alanyl-D-glutamyl-meso-2,6-diaminopimeloyl-D-alanyl-D-alanine synthetase | D-Alanyl-D-alanine + ATP + UDP-N-acetylmuramoyl-L-alanyl-D-gamma-glutamyl-meso-2,6-diaminopimelate → ADP + H+ + Phosphate + UDP-N-acetylmuramoyl-L-alanyl-D-glutamyl-meso-2,6-diaminopimeloyl-D-alanyl-D-alanine | cytosol | 6.3.2.10 | YP_002353143.1 | -
Phospho-N-acetylmuramoyl-pentapeptide-transferase (meso-2,6-diaminopimelate) | Undecaprenyl phosphate + UDP-N-acetylmuramoyl-L-alanyl-D-glutamyl-meso-2,6-diaminopimeloyl-D-alanyl-D-alanine → Undecaprenyl-diphospho-N-acetylmuramoyl-L-alanyl-D-glutamyl-meso-2,6-diaminopimeloyl-D-alanyl-D-alanine + UMP | cytosol | 2.7.8.13 | YP_002353142.1 | -
UDP-N-acetylglucosamine-N-acetylmuramyl-(pentapeptide)pyrophosphoryl-undecaprenol N-acetylglucosamine transferase | UDP-N-acetyl-D-glucosamine + Undecaprenyl-diphospho-N-acetylmuramoyl-L-alanyl-D-glutamyl-meso-2,6-diaminopimeloyl-D-alanyl-D-alanine → H+ + Undecaprenyl-diphospho-N-acetylmuramoyl-(N-acetylglucosamine)-L-ala-D-glu-meso-2,6-diaminopimeloyl-D-ala-D-ala + UDP | cytosol | 2.4.1.227 | YP_002353139.1 | -
Ethanolamine ammonia-lyase | Ethanolamine → Acetaldehyde + Ammonium | cytosol | 4.3.1.7 | - | -
Fatty-acid-CoA ligase (tetradecenoate transport via vectoral Co-A coupling) | ATP [cytosol] + CoA [cytosol] + H+ [periplasm] + Tetradecenoate (n-C14:1) [periplasm] → AMP [cytosol] + H+ [cytosol] + Diphosphate [cytosol] + Tetradecenoyl-CoA (n-C14:1CoA) [cytosol] | several | - | - | -
Fatty-acid-CoA thioesterase (tetradecenoate) | H2O + Tetradecenoyl-CoA (n-C14:1CoA) → CoA + H+ + Tetradecenoate (n-C14:1) | cytosol | - | - | -
Fatty-acid-CoA ligase (hexadecenoate transport via vectoral Co-A coupling) | ATP [cytosol] + CoA [cytosol] + H+ [periplasm] + Hexadecenoate (n-C16:1) [periplasm] → AMP [cytosol] + H+ [cytosol] + Hexadecenoyl-CoA (n-C16:1CoA) [cytosol] + Diphosphate [cytosol] | several | - | - | -
Fatty-acid-CoA thioesterase (hexadecenoate) | H2O + Hexadecenoyl-CoA (n-C16:1CoA) → CoA + H+ + Hexadecenoate (n-C16:1) | cytosol | - | - | -
Glucosamine-1-phosphate N-acetyltransferase | Acetyl-CoA + D-Glucosamine 1-phosphate → N-Acetyl-D-glucosamine 1-phosphate + CoA + H+ | cytosol | 2.3.1.157 | YP_002352480.1 or YP_002352677.1 or YP_002353520.1 | -
UDP-N-acetylglucosamine diphosphorylase | N-Acetyl-D-glucosamine 1-phosphate + H+ + UTP → Diphosphate + UDP-N-acetyl-D-glucosamine | cytosol | 2.7.7.23 | YP_002352480.1 or YP_002352677.1 or YP_002353520.1 | -
UDP-N-acetylglucosamine 1-carboxyvinyltransferase | Phosphoenolpyruvate + UDP-N-acetyl-D-glucosamine → Phosphate + UDP-N-acetyl-3-O-(1-carboxyvinyl)-D-glucosamine | cytosol | 2.5.1.7 | YP_002352707.1 | -
UDP-N-acetylenolpyruvoylglucosamine reductase | H+ + NADPH + UDP-N-acetyl-3-O-(1-carboxyvinyl)-D-glucosamine → NADP+ + UDP-N-acetylmuramate | cytosol | 1.3.1.98 | YP_002353137.1 | -
UDP-N-acetylmuramoyl-L-alanine synthetase | L-Alanine + ATP + UDP-N-acetylmuramate → ADP + H+ + Phosphate + UDP-N-acetylmuramoyl-L-alanine | cytosol | 6.3.2.8 | YP_002353138.1 | -
UDP-N-acetylmuramoyl-L-alanyl-D-glutamate synthetase | ATP + D-Glutamate + UDP-N-acetylmuramoyl-L-alanine → ADP + H+ + Phosphate + UDP-N-acetylmuramoyl-L-alanyl-D-glutamate | cytosol | 6.3.2.9 | YP_002353141.1 | -
UDP-N-acetylmuramoyl-L-alanyl-D-glutamyl-meso-2,6-diaminopimelate synthetase | Meso-2,6-Diaminoheptanedioate + ATP + UDP-N-acetylmuramoyl-L-alanyl-D-glutamate → ADP + H+ + Phosphate + UDP-N-acetylmuramoyl-L-alanyl-D-gamma-glutamyl-meso-2,6-diaminopimelate | cytosol | 6.3.2.13 | YP_002351968.1 or YP_002353144.1 | -
UTP-glucose-1-phosphate uridylyltransferase (irreversible) | D-Glucose 1-phosphate + H+ + UTP → Diphosphate + UDPglucose | cytosol | 2.7.7.9 | YP_002353514.1 | -
UDPglucose 6-dehydrogenase | H2O + 2 NAD+ + UDPglucose → 3 H+ + 2 NADH + UDP-D-glucuronate | cytosol | 1.1.1.22 | YP_002352478.1 or YP_002352617.1 | -
Glutamine-fructose-6-phosphate transaminase | D-Fructose 6-phosphate + L-Glutamine → D-Glucosamine 6-phosphate + L-Glutamate | cytosol | 2.6.1.16 | YP_002352914.1 | -
Phosphoglucosamine mutase | D-Glucosamine 1-phosphate ⇌ D-Glucosamine 6-phosphate | cytosol | 5.4.2.10 | YP_002352913.1 | -
Glutamate racemase | D-Glutamate ⇌ L-Glutamate | cytosol | 5.1.1.3 | YP_002353237.1 | -
DTDP-4-dehydrorhamnose reductase | DTDP-4-dehydro-6-deoxy-L-mannose + H+ + NADPH → DTDP-L-rhamnose + NADP+ | cytosol | 1.1.1.133 | YP_002352259.1 | -
Undecaprenyl-diphosphatase | H2O + Undecaprenyl diphosphate → H+ + Phosphate + Undecaprenyl phosphate | cytosol | - | YP_002352062.1 | -
Undecaprenyl-diphosphatase (periplasm) | H2O + Undecaprenyl diphosphate → H+ + Phosphate + Undecaprenyl phosphate | extracellular space | - | YP_002352062.1 | -
GDP-mannose phyrophosphatase | GDP-D-mannose + H2O → GMP + 2 H+ + D-Mannose 1-phosphate | cytosol | 3.6.1.21 | - | -
Mannose-1-phosphate guanylyltransferase (GDP) | GDP + H+ + D-Mannose 1-phosphate → GDP-D-mannose + Phosphate | cytosol | 2.7.7.22 | YP_002352008.1 | -

Genes: YP_002352716.1, YP_002352342.1, YP_002352405.1, YP_002352838.1, YP_002352836.1, YP_002352840.1, YP_002352847.1, YP_002352325.1, YP_002352480.1, YP_002352677.1, YP_002353520.1, YP_002353514.1, YP_002352914.1, YP_002353237.1, YP_002352008.1, YP_002353142.1, YP_002352913.1, YP_002352259.1, YP_002351968.1, YP_002353144.1, YP_002352707.1, YP_002353139.1, YP_002353141.1, YP_002353138.1, YP_002353137.1, YP_002352062.1, YP_002352478.1, YP_002352617.1, YP_002353143.1